Methylglyoxal degradation in Shinella fusca

Class: Secondary metabolite metabolism. Proteins placed by automatic annotation (unreviewed entries).

Sub-pathway: (R)-lactate from methylglyoxal
Step 2 of 2: hydroxyacylglutathione hydrolase (EC 3.1.2.6). Genes: gloB (HNQ66_003905, A0A7W8DWA3)
  an S-(2-hydroxyacyl)glutathione + H2O = a 2-hydroxy carboxylate + glutathione + H(+) [RHEA:21864]
